One subsystem of EMBL GEMs Chryseolinea serpens DSM 24574, a genome-scale metabolic model of Chryseolinea serpens DSM 24574: 3 reactions and 3 genes.
The model file names no subsystems; reactions are grouped by the subsystem or pathway that their identifiers have in BiGG, VMH, KEGG or MetaCyc, so a group may be only a fragment of its pathway.

- L-2-Amino-3-oxobutanoate + CoA => Acetyl-CoA + Glycine in the cytosol. Glycine C acetyltransferase  irreversible (EC 2.3.1.37), encoded by WP_073133891.1.
- L-Allo-threonine => Acetaldehyde + Glycine in the cytosol. L-allo-Threonine Aldolase (EC 4.1.2.5), encoded by WP_073138326.1 or WP_073143022.1.
- L-Threonine => Acetaldehyde + Glycine in the cytosol. Threonine aldolase (EC 4.1.2.5), encoded by WP_073138326.1 or WP_073143022.1.

Subsystem: Glycine, serine, alanine, and threonine metabolism